Organism: Spirodela polyrhiza
Source: MapMan bin assignment (PLAZA 5.0)

Genes assigned to this bin (8):
Spipo0G0089400 Spipo0G0180200 Spipo12G0016600 Spipo12G0055000 Spipo16G0005300 Spipo18G0014800 Spipo1G0092700 Spipo23G0018000

MapMan bin: Cell wall organisation > cell wall proteins > hydroxyproline-rich glycoprotein activities > arabinogalactan-protein activities > Fasciclin-type arabinogalactan protein (FLA)
Identifier: 21.4.1.1.3
Parent bin: Cell wall organisation > cell wall proteins > hydroxyproline-rich glycoprotein activities > arabinogalactan-protein activities
